Fatty acid biosynthesis in Hathewaya proteolytica DSM 3090

Class: Lipid metabolism. Proteins placed by automatic annotation (unreviewed entries).

Member: beta-ketoacyl-[acyl-carrier-protein] synthase III (EC 2.3.1.180). Genes: fabH (SAMN02745248_00912, A0A1M6M2C6)
  malonyl-[ACP] + acetyl-CoA + H(+) = 3-oxobutanoyl-[ACP] + CO2 + CoA [RHEA:12080]
Member: 3-oxoacyl-[acyl-carrier-protein] reductase (EC 1.1.1.100). Genes: SAMN02745248_00908 (A0A1M6M1T8)
  a (3R)-hydroxyacyl-[ACP] + NADP(+) = a 3-oxoacyl-[ACP] + NADPH + H(+) [RHEA:17397]
Member: beta-ketoacyl-[acyl-carrier-protein] synthase I (EC 2.3.1.41); beta-ketoacyl-[acyl-carrier-protein] synthase II (EC 2.3.1.179). Genes: SAMN02745248_00907 (A0A1M6M1R3)
  a fatty acyl-[ACP] + malonyl-[ACP] + H(+) = a 3-oxoacyl-[ACP] + holo-[ACP] + CO2 [RHEA:22836]
  (9Z)-hexadecenoyl-[ACP] + malonyl-[ACP] + H(+) = 3-oxo-(11Z)-octadecenoyl-[ACP] + holo-[ACP] + CO2 [RHEA:55040]
Other members. Genes: acpP (SAMN02745248_00088, A0A1M6J8R8), SAMN02745248_00915 (A0A1M6M2D0), acpP (SAMN02745248_00916, A0A1M6M2I2), SAMN02745248_01551 (A0A1M6NXY4)
